A KEGG organism pathway
Organism: Sphingomonas xanthus (Prokaryotes > Bacteria > Alphaproteobacteria > Sphingomonas)
Projected from a reference pathway through KEGG orthologs, so not all of it need apply to this organism.

Reaction sequence 1
1) Acetyl-CoA + Oxaloacetate <=> Citrate. Citrate + CoA <=> Acetyl-CoA + H2O + Oxaloacetate (R00351, EC 2.3.3.1). Catalysed by citrate synthase: FMM02_10385.
2) Citrate <=> Isocitrate. Citrate <=> cis-Aconitate + H2O (R01325, EC 4.2.1.3). Catalysed by aconitate hydratase A / 2-methylisocitrate dehydratase: acnA (FMM02_04915). Then: Isocitrate <=> cis-Aconitate + H2O (R01900, EC 4.2.1.3). Catalysed by aconitate hydratase A / 2-methylisocitrate dehydratase: acnA. Alternatively: Citrate <=> Isocitrate (R01324, EC 4.2.1.3). Catalysed by aconitate hydratase A / 2-methylisocitrate dehydratase: acnA.
3) Isocitrate => 2-Oxoglutarate. Isocitrate + NADP+ <=> Oxalosuccinate + NADPH + H+ (R01899, EC 1.1.1.42). Catalysed by isocitrate dehydrogenase: FMM02_00825. Then: Oxalosuccinate <=> 2-Oxoglutarate + CO2 (R00268, EC 1.1.1.42). Catalysed by isocitrate dehydrogenase: FMM02_00825. Alternatively: Isocitrate + NADP+ <=> 2-Oxoglutarate + CO2 + NADPH + H+ (R00267, EC 1.1.1.42). Catalysed by isocitrate dehydrogenase: FMM02_00825.
4) 2-Oxoglutarate + Enzyme N6-(lipoyl)lysine => [Dihydrolipoyllysine-residue succinyltransferase] S-succinyldihydrolipoyllysine. 2-Oxoglutarate + Thiamin diphosphate <=> 3-Carboxy-1-hydroxypropyl-ThPP + CO2 (R00621, EC 1.2.4.2). Catalysed by 2-oxoglutarate dehydrogenase E1 component: FMM02_03605. Then: 3-Carboxy-1-hydroxypropyl-ThPP + Enzyme N6-(lipoyl)lysine <=> [Dihydrolipoyllysine-residue succinyltransferase] S-succinyldihydrolipoyllysine + Thiamin diphosphate (R03316, EC 1.2.4.2). Catalysed by 2-oxoglutarate dehydrogenase E1 component: FMM02_03605. Alternatively: 2-Oxoglutarate + Enzyme N6-(lipoyl)lysine <=> [Dihydrolipoyllysine-residue succinyltransferase] S-succinyldihydrolipoyllysine + CO2 (R01700, EC 1.2.4.2). Catalysed by 2-oxoglutarate dehydrogenase E1 component: FMM02_03605.
5) [Dihydrolipoyllysine-residue succinyltransferase] S-succinyldihydrolipoyllysine <=> Succinyl-CoA + Enzyme N6-(dihydrolipoyl)lysine. Succinyl-CoA + Enzyme N6-(dihydrolipoyl)lysine <=> CoA + [Dihydrolipoyllysine-residue succinyltransferase] S-succinyldihydrolipoyllysine (R02570, EC 2.3.1.61). Catalysed by 2-oxoglutarate dehydrogenase E2 component (dihydrolipoamide succinyltransferase): FMM02_02405, odhB (FMM02_03600).
6) Enzyme N6-(dihydrolipoyl)lysine <=> Enzyme N6-(lipoyl)lysine. Enzyme N6-(dihydrolipoyl)lysine + NAD+ <=> Enzyme N6-(lipoyl)lysine + NADH + H+ (R07618, EC 1.8.1.4). Catalysed by dihydrolipoyl dehydrogenase: lpdA (FMM02_03470), lpdA (FMM02_03595).
  Alternative to steps 4-5: 2-Oxoglutarate <=> Succinyl-CoA. 2 Reduced ferredoxin + Succinyl-CoA + CO2 + 2 H+ <=> 2 Oxidized ferredoxin + 2-Oxoglutarate + CoA (R01197, EC 1.2.7.11, 1.2.7.3). Catalysed by 2-oxoglutarate/2-oxoacid ferredoxin oxidoreductase subunit alpha: FMM02_08735; 2-oxoglutarate/2-oxoacid ferredoxin oxidoreductase subunit beta: FMM02_08740.
7) Succinyl-CoA <=> Succinate. ATP + Succinate + CoA <=> ADP + Orthophosphate + Succinyl-CoA (R00405, EC 6.2.1.5). Catalysed by succinyl-CoA synthetase alpha subunit: sucD (FMM02_03610); succinyl-CoA synthetase beta subunit: sucC (FMM02_05105).
8) Succinate <=> Fumarate. Quinone + Succinate <=> Hydroquinone + Fumarate (R02164, EC 1.3.5.1). Catalysed by succinate dehydrogenase flavoprotein subunit: FMM02_04380; succinate dehydrogenase iron-sulfur subunit: FMM02_03640; succinate dehydrogenase cytochrome b subunit: sdhC (FMM02_04390); succinate dehydrogenase membrane anchor subunit: sdhD (FMM02_04385).
9) Fumarate <=> (S)-Malate. (S)-Malate <=> Fumarate + H2O (R01082, EC 4.2.1.2). Catalysed by fumarate hydratase, class II: fumC (FMM02_04940).
10) (S)-Malate <=> Oxaloacetate. (S)-Malate + NAD+ <=> Oxaloacetate + NADH + H+ (R00342, EC 1.1.1.37). Catalysed by malate dehydrogenase: mdh (FMM02_03615).

Reaction sequence 2
1) Pyruvate + Thiamin diphosphate => 2-(alpha-Hydroxyethyl)thiamine diphosphate. Pyruvate + Thiamin diphosphate <=> 2-(alpha-Hydroxyethyl)thiamine diphosphate + CO2 (R00014, EC 1.2.4.1). Catalysed by pyruvate dehydrogenase E1 component subunit alpha: pdhA (FMM02_00275); pyruvate dehydrogenase E1 component subunit beta: FMM02_00280; pyruvate dehydrogenase E1 component: FMM02_07875.
2) 2-(alpha-Hydroxyethyl)thiamine diphosphate + Enzyme N6-(lipoyl)lysine <=> [Dihydrolipoyllysine-residue acetyltransferase] S-acetyldihydrolipoyllysine + Thiamin diphosphate (R03270, EC 1.2.4.1). Catalysed by pyruvate dehydrogenase E1 component subunit alpha: pdhA; pyruvate dehydrogenase E1 component subunit beta: FMM02_00280; pyruvate dehydrogenase E1 component: FMM02_07875.
3) [Dihydrolipoyllysine-residue acetyltransferase] S-acetyldihydrolipoyllysine <=> Acetyl-CoA + Enzyme N6-(dihydrolipoyl)lysine. Acetyl-CoA + Enzyme N6-(dihydrolipoyl)lysine <=> CoA + [Dihydrolipoyllysine-residue acetyltransferase] S-acetyldihydrolipoyllysine (R02569, EC 2.3.1.12). Catalysed by pyruvate dehydrogenase E2 component (dihydrolipoyllysine-residue acetyltransferase): FMM02_03480.
  Alternative to steps 1-3: Pyruvate => Acetyl-CoA. Pyruvate + CoA + NAD+ <=> Acetyl-CoA + CO2 + NADH + H+ (R00209, EC 1.2.1.104). Catalysed by pyruvate dehydrogenase E1 component subunit alpha: pdhA; pyruvate dehydrogenase E1 component subunit beta: FMM02_00280; pyruvate dehydrogenase E1 component: FMM02_07875; dihydrolipoyl dehydrogenase: lpdA; pyruvate dehydrogenase E2 component (dihydrolipoyllysine-residue acetyltransferase): FMM02_03480. Alternatively: 2 Reduced ferredoxin + Acetyl-CoA + CO2 + 2 H+ <=> 2 Oxidized ferredoxin + Pyruvate + CoA (R01196, EC 1.2.7.11). Catalysed by 2-oxoglutarate/2-oxoacid ferredoxin oxidoreductase subunit alpha: FMM02_08735; 2-oxoglutarate/2-oxoacid ferredoxin oxidoreductase subunit beta: FMM02_08740.
4) Enzyme N6-(dihydrolipoyl)lysine <=> Enzyme N6-(lipoyl)lysine. Reaction R07618 (lpdA), as in step 6 of reaction sequence 1.

Further reactions
  Oxaloacetate => Phosphoenolpyruvate. ATP + Oxaloacetate <=> ADP + Phosphoenolpyruvate + CO2 (R00341, EC 4.1.1.49). Catalysed by phosphoenolpyruvate carboxykinase (ATP): FMM02_09945.

The pathway described above: Citrate cycle (TCA cycle) - Sphingomonas xanthus
KEGG pathway sxa00020
Class: Metabolism > Carbohydrate metabolism

The citrate cycle (TCA cycle, Krebs cycle) is an important aerobic pathway for the final steps of the oxidation of carbohydrates and fatty acids. The cycle starts with acetyl-CoA, the activated form of acetate, derived from glycolysis and pyruvate oxidation for carbohydrates and from beta oxidation of fatty acids. The two-carbon acetyl group in acetyl-CoA is transferred to the four-carbon compound of oxaloacetate to form the six-carbon compound of citrate. In a series of reactions two carbons in citrate are oxidized to CO2 and the reaction pathway supplies NADH for use in the oxidative phosphorylation and other metabolic processes. The pathway also supplies important precursor metabolites including 2-oxoglutarate. At the end of the cycle the remaining four-carbon part is transformed back to oxaloacetate. According to the genome sequence data, many organisms seem to lack genes for the full cycle, but contain genes for specific segments.

Modules complete in this genome
  Citrate cycle, first carbon oxidation, oxaloacetate => 2-oxoglutarate (M00010)
  Citrate cycle, second carbon oxidation, 2-oxoglutarate => oxaloacetate (M00011)
  Gluconeogenesis, oxaloacetate => fructose-6P (M00003)
  Citrate cycle (TCA cycle, Krebs cycle) (M00009)
  Pyruvate oxidation, pyruvate => acetyl-CoA (M00307)
